CDP-diacylglycerol biosynthesis in Halomonas eurihalina

Class: Phospholipid metabolism. Proteins placed by automatic annotation (unreviewed entries).

Sub-pathway: CDP-diacylglycerol from sn-glycerol 3-phosphate
Step 1 of 3: glycerol-3-phosphate 1-O-acyltransferase (EC 2.3.1.15). Genes: plsB (FZZ93_15060, A0A5D9CTP2)
  sn-glycerol 3-phosphate + an acyl-CoA = a 1-acyl-sn-glycero-3-phosphate + CoA [RHEA:15325]
Step 3 of 3: phosphatidate cytidylyltransferase (EC 2.7.7.41). Genes: FZZ93_10120 (A0A5D9D5N5)
  a 1,2-diacyl-sn-glycero-3-phosphate + CTP + H(+) = a CDP-1,2-diacyl-sn-glycerol + diphosphate [RHEA:16229]
